# O-Antigen nucleotide sugar biosynthesis - Nakamurella antarctica
KEGG pathway nak00541
Organism: Nakamurella antarctica (Prokaryotes > Bacteria > Actinomycetota > Nakamurella)
Derived from the reference map by orthology, which does not show that the pathway is active here.
Only part of this genome's gene assignments is listed here.
Class: Metabolism > Glycan biosynthesis and metabolism

dTDP-L-Rha biosynthesis, Glc-1P => dTDP-L-Rha (module M00793, complete in this genome)
(1) D-Glucose 1-phosphate => dTDP-glucose. dTTP + D-Glucose 1-phosphate <=> Diphosphate + dTDP-glucose (R02328, EC 2.7.7.24). Catalysed by glucose-1-phosphate thymidylyltransferase: rfbA (EH165_10610).
(2) dTDP-glucose => dTDP-4-oxo-6-deoxy-D-glucose. dTDP-glucose <=> dTDP-4-oxo-6-deoxy-D-glucose + H2O (R06513, EC 4.2.1.46). Catalysed by dTDP-glucose 4,6-dehydratase: rfbB (EH165_14350).
(3) dTDP-4-oxo-6-deoxy-D-glucose <=> dTDP-4-dehydro-beta-L-rhamnose (R06514, EC 5.1.3.13). Catalysed by dTDP-4-dehydrorhamnose 3,5-epimerase: EH165_04330.
(4) dTDP-4-dehydro-beta-L-rhamnose => dTDP-L-rhamnose. dTDP-L-rhamnose + NADP+ <=> dTDP-4-dehydro-beta-L-rhamnose + NADPH + H+ (R02777, EC 1.1.1.133). Catalysed by dTDP-4-dehydrorhamnose reductase: rfbD (EH165_10730).

Further reactions
  D-Glucose 1-phosphate <=> UDP-glucose. UTP + D-Glucose 1-phosphate <=> Diphosphate + UDP-glucose (R00289, EC 2.7.7.9). Catalysed by UTP--glucose-1-phosphate uridylyltransferase: galU (EH165_05105).
  N-Acetyl-alpha-D-glucosamine 1-phosphate => UDP-N-acetyl-alpha-D-glucosamine. UTP + N-Acetyl-alpha-D-glucosamine 1-phosphate <=> Diphosphate + UDP-N-acetyl-alpha-D-glucosamine (R00416, EC 2.7.7.23). Catalysed by bifunctional UDP-N-acetylglucosamine pyrophosphorylase / glucosamine-1-phosphate N-acetyltransferase: glmU (EH165_03385).

Modules complete in this genome
  dTDP-L-Rha biosynthesis, Glc-1P => dTDP-L-Rha (M00793)
